Pentose phosphate pathway in Gouania willdenowi

Class: Carbohydrate degradation. Proteins placed by automatic annotation (unreviewed entries).

Sub-pathway: D-ribose 5-phosphate from D-ribulose 5-phosphate (non-oxidative stage)
Step 1 of 1: ribose-5-phosphate isomerase (EC 5.3.1.6). Genes: rpia (A0A8C5I714)
  aldehydo-D-ribose 5-phosphate = D-ribulose 5-phosphate [RHEA:14657]

Sub-pathway: D-glyceraldehyde 3-phosphate and beta-D-fructose 6-phosphate from D-ribose 5-phosphate and D-xylulose 5-phosphate (non-oxidative stage)
Step 2 of 3: transaldolase (EC 2.2.1.2). Genes: taldo1 (A0A8C5DB43)
  D-sedoheptulose 7-phosphate + D-glyceraldehyde 3-phosphate = D-erythrose 4-phosphate + beta-D-fructose 6-phosphate [RHEA:17053]

Sub-pathway: D-ribulose 5-phosphate from D-glucose 6-phosphate (oxidative stage)
Step 1 of 3: glucose-6-phosphate dehydrogenase (NADP(+)) (EC 1.1.1.49); glucose-6-phosphate dehydrogenase [NAD(P)(+)] (EC 1.1.1.363). Genes: g6pd (A0A8C5GG49), LOC114466527 (A0A8C5H8U4)
  D-glucose 6-phosphate + NADP(+) = 6-phospho-D-glucono-1,5-lactone + NADPH + H(+) [RHEA:15841]
Step 2 of 3: 6-phosphogluconolactonase (EC 3.1.1.31). Genes: pgls (A0A8C5H6B5)
  6-phospho-D-glucono-1,5-lactone + H2O = 6-phospho-D-gluconate + H(+) [RHEA:12556]

Not placed at a step:
Other members. Genes: h6pd (A0A8C5HK44), rpia (A0A8C5I4E1)
